Oxidoreductases: oxidizing metal ions (EC 1.16) in the metabolic network rhea_MOUSE of Mus musculus (Mouse)

- ferric-chelate reductase (NADPH): NADP(+) + 2 Fe(2+) + H(+) <=> 2 Fe(3+) + NADPH [generic compartment 1]. Genes: Steap2 or Steap3 or Steap4. EC 1.16.1.9
- cyanocobalamin reductase: 2 cob(II)alamin-[cyanocobalamin reductase] + NADP(+) + 2 hydrogen cyanide <=> 2 apo-[cyanocobalamin reductase] + NADPH + 2 Dicopac [generic compartment 1]. Genes: Mmachc. EC 1.16.1.6
- [methionine synthase] reductase: 2 methylcob(III)alamin-[methionine synthase] + 2 S-adenosyl-L-homocysteine + NADP(+) <=> 2 cob(II)alamin-[methionine synthase] + 2 S-adenosyl-L-methionine + NADPH [generic compartment 1]. Genes: Mtrr. EC 1.16.1.8
- ferric-chelate reductase (NADPH): NADP(+) + H(+) + 2 Cu(+) <=> NADPH + 2 Cu(2+) [generic compartment 1]. Genes: Steap2 or Steap3 or Steap4. EC 1.16.1.9
- cuproxidase: 4 H(+) + 4 Cu(+) + O2 <=> 4 Cu(2+) + 2 H2O [generic compartment 1]. Genes: Cp. EC 1.16.3.4, 1.16.3.1
- ferroxidase: 4 Fe(2+) + 4 H(+) + O2 <=> 4 Fe(3+) + 2 H2O [generic compartment 1]. Genes: Cp or Fxn or Fth1 or Ftmt or Heph or Hephl1. EC 1.16.3.1
